Pathway: Nucleotide excision repair - Sphingosinicella wutangchuni LY54
KEGG pathway swu03420
Organism: Sphingosinicella wutangchuni LY54 (Prokaryotes > Bacteria > Alphaproteobacteria > Sphingomonas)
Derived from the reference map by orthology, which does not show that the pathway is active here.
Only part of this genome's gene assignments is listed here.
Class: Genetic Information Processing > Replication and repair

Nucleotide excision repair (NER) is a mechanism to recognize and repair bulky DNA damage caused by compounds, environmental carcinogens, and exposure to UV-light. In humans hereditary defects in the NER pathway are linked to at least three diseases: xeroderma pigmentosum (XP), Cockayne syndrome (CS), and trichothiodystrophy (TTD). The repair of damaged DNA involves at least 30 polypeptides within two different sub-pathways of NER known as transcription-coupled repair (TCR-NER) and global genome repair (GGR-NER). TCR refers to the expedited repair of lesions located in the actively transcribed strand of genes by RNA polymerase II (RNAP II). In GGR-NER the first step of damage recognition involves XPC-hHR23B complex together with XPE complex (in prokaryotes, uvrAB complex). The following steps of GGR-NER and TCR-NER are similar.

Genes:
  uvrB (SH591_05750): excinuclease ABC subunit B [K03702]
